Organism: Tripterygium wilfordii
Source: MapMan bin assignment (PLAZA 5.0)

Genes assigned to this bin (2):
- TWI12G0973
- TWI56G0760

MapMan bin: Redox homeostasis > ascorbate-based redox regulation > ascorbate metabolism > L-galactose biosynthesis pathway > GDP-D-mannose-epimerase (GME)
Identifier: 10.5.6.1.4
Parent bin: Redox homeostasis > ascorbate-based redox regulation > ascorbate metabolism > L-galactose biosynthesis pathway
